A KEGG organism pathway
Organism: Leptospira iowaensis (Prokaryotes > Bacteria > Spirochaetota > Leptospira)
Derived from the reference map by orthology, which does not show that the pathway is active here.
Only part of this genome's gene assignments is listed here.

Reaction sequence 1 (genes listed for only part of it)
1) 5-Phospho-alpha-D-ribose 1-diphosphate <=> 1-(5-Phospho-D-ribosyl)-ATP. 1-(5-Phospho-D-ribosyl)-ATP + Diphosphate <=> ATP + 5-Phospho-alpha-D-ribose 1-diphosphate (R01071, EC 2.4.2.17). Catalysed by ATP phosphoribosyltransferase: hisG (AB3N60_13185).
2) 1-(5-Phospho-D-ribosyl)-ATP => Phosphoribosyl-AMP. 1-(5-Phospho-D-ribosyl)-ATP + H2O <=> Phosphoribosyl-AMP + Diphosphate (R04035, EC 3.6.1.31). Catalysed by phosphoribosyl-ATP pyrophosphohydrolase: hisE (AB3N60_04535).
3) Phosphoribosyl-AMP => 5-(5-Phospho-D-ribosylaminoformimino)-1-(5-phosphoribosyl)-imidazole-4-carboxamide. Reaction R04037.
4) 5-(5-Phospho-D-ribosylaminoformimino)-1-(5-phosphoribosyl)-imidazole-4-carboxamide <=> N-(5'-Phospho-D-1'-ribulosylformimino)-5-amino-1-(5''-phospho-D-ribosyl)-4-imidazolecarboxamide (R04640, EC 5.3.1.16). Catalysed by phosphoribosylformimino-5-aminoimidazole carboxamide ribotide isomerase: hisA (AB3N60_04190).
5) N-(5'-Phospho-D-1'-ribulosylformimino)-5-amino-1-(5''-phospho-D-ribosyl)-4-imidazolecarboxamide => D-erythro-1-(Imidazol-4-yl)glycerol 3-phosphate. N-(5'-Phospho-D-1'-ribulosylformimino)-5-amino-1-(5''-phospho-D-ribosyl)-4-imidazolecarboxamide + L-Glutamine <=> D-erythro-1-(Imidazol-4-yl)glycerol 3-phosphate + 1-(5'-Phosphoribosyl)-5-amino-4-imidazolecarboxamide + L-Glutamate (R04558, EC 4.3.2.10). Catalysed by imidazole glycerol-phosphate synthase subunit HisF: hisF (AB3N60_08580), hisF (AB3N60_10140); imidazole glycerol-phosphate synthase subunit HisH: hisH (AB3N60_04185), hisH (AB3N60_10135).
6) D-erythro-1-(Imidazol-4-yl)glycerol 3-phosphate => 3-(Imidazol-4-yl)-2-oxopropyl phosphate. D-erythro-1-(Imidazol-4-yl)glycerol 3-phosphate <=> 3-(Imidazol-4-yl)-2-oxopropyl phosphate + H2O (R03457, EC 4.2.1.19). Catalysed by imidazoleglycerol-phosphate dehydratase: hisB (AB3N60_04180).
7) 3-(Imidazol-4-yl)-2-oxopropyl phosphate <=> L-Histidinol phosphate. L-Histidinol phosphate + 2-Oxoglutarate <=> 3-(Imidazol-4-yl)-2-oxopropyl phosphate + L-Glutamate (R03243, EC 2.6.1.9). Catalysed by histidinol-phosphate aminotransferase: hisC (AB3N60_09165).
8) L-Histidinol phosphate => L-Histidinol. Reaction R03013.
9) L-Histidinol => L-Histidinal. L-Histidinol + NAD+ <=> L-Histidinal + NADH + H+ (R03012, EC 1.1.1.23). Catalysed by histidinol dehydrogenase: hisD (AB3N60_09060).
10) L-Histidinal => L-Histidine. L-Histidinal + H2O + NAD+ <=> L-Histidine + NADH + H+ (R01163, EC 1.1.1.23). Catalysed by histidinol dehydrogenase: hisD.

Further reactions
  L-Histidine => Urocanate. L-Histidine <=> Urocanate + Ammonia (R01168, EC 4.3.1.3). Catalysed by histidine ammonia-lyase: AB3N60_03510.
  L-Glutamate + L-Cysteine => gamma-L-Glutamyl-L-cysteine. ATP + L-Glutamate + L-Cysteine <=> ADP + Orthophosphate + gamma-L-Glutamyl-L-cysteine (R00894, EC 6.3.2.2). Catalysed by glutamate---cysteine ligase: gshA (AB3N60_09480).

This pathway is Histidine metabolism - Leptospira iowaensis.
KEGG pathway liow00340
Class: Metabolism > Amino acid metabolism
